L-isoleucine biosynthesis in Hyphomicrobium nitrativorans NL23

Class: Amino-acid biosynthesis. Proteins placed by automatic annotation (unreviewed entries).

Sub-pathway: 2-oxobutanoate from pyruvate
Step 1 of 3: (R)-citramalate synthase (EC 2.3.3.21). Genes: W911_08660 (V5SD83)
  pyruvate + acetyl-CoA + H2O = (3R)-citramalate + CoA + H(+) [RHEA:19045]

Sub-pathway: L-isoleucine from 2-oxobutanoate
Step 1 of 4: acetolactate synthase (EC 2.2.1.6). Genes: W911_13470 (V5SFB8), W911_13480 (V5SGW0)
  2 pyruvate + H(+) = (2S)-2-acetolactate + CO2 [RHEA:25249]
Step 2 of 4: ketol-acid reductoisomerase (NADP(+)) (EC 1.1.1.86); ketol-acid reductoisomerase [NAD(P)(+)] (EC 1.1.1.383). Genes: ilvC (W911_13460, V5SE72)
  (2R)-2,3-dihydroxy-3-methylbutanoate + NADP(+) = (2S)-2-acetolactate + NADPH + H(+) [RHEA:22068]
  (2R,3R)-2,3-dihydroxy-3-methylpentanoate + NADP(+) = (S)-2-ethyl-2-hydroxy-3-oxobutanoate + NADPH + H(+) [RHEA:13493]
Step 3 of 4: dihydroxy-acid dehydratase (EC 4.2.1.9). Genes: ilvD (W911_09520, V5SDK7)
  (2R)-2,3-dihydroxy-3-methylbutanoate = 3-methyl-2-oxobutanoate + H2O [RHEA:24809]
  (2R,3R)-2,3-dihydroxy-3-methylpentanoate = (S)-3-methyl-2-oxopentanoate + H2O [RHEA:27694]
Step 4 of 4: branched-chain-amino-acid transaminase (EC 2.6.1.42). Genes: ilvE (W911_17095, V5SGQ3)
  L-leucine + 2-oxoglutarate = 4-methyl-2-oxopentanoate + L-glutamate [RHEA:18321]
  L-valine + 2-oxoglutarate = 3-methyl-2-oxobutanoate + L-glutamate [RHEA:24813]
  L-isoleucine + 2-oxoglutarate = (S)-3-methyl-2-oxopentanoate + L-glutamate [RHEA:24801]
